# Secondary metabolism > phenolics > flavonoid biosynthesis > flavonols

Organism: Hordeum vulgare
Source: MapMan bin assignment (PLAZA 5.0)

Secondary metabolism > phenolics > flavonoid biosynthesis > flavonols > flavonol synthase (1):
- Horvu_MOREX_6H01G503900

Identifier: 9.2.2.6
Parent bin: Secondary metabolism > phenolics > flavonoid biosynthesis
Child terms with annotated genes: Secondary metabolism > phenolics > flavonoid biosynthesis > flavonols > flavonol synthase (1)
